7,8-dihydroneopterin triphosphate biosynthesis in Aspergillus minisclerotigenes

Class: Cofactor biosynthesis. Proteins placed by automatic annotation (unreviewed entries).

Other members. Genes: BDV30DRAFT_247518 (A0A5N6IJT1), BDV30DRAFT_209541 (A0A5N6J7T2)
